Oxidative phosphorylation - Prevotella scopos
KEGG pathway pscj00190
Organism: Prevotella scopos (Prokaryotes > Bacteria > Bacteroidota > Prevotella)
Derived from the reference map by orthology, which does not show that the pathway is active here.
Only part of this genome's gene assignments is listed here.
Class: Metabolism > Energy metabolism

## Reactions
Succinate + Quinone => Fumarate + Hydroquinone. Quinone + Succinate <=> Hydroquinone + Fumarate (R02164, EC 1.3.5.1). Catalysed by succinate dehydrogenase flavoprotein subunit: J4856_05480; succinate dehydrogenase iron-sulfur subunit: J4856_05490; succinate dehydrogenase cytochrome b subunit: J4856_05475.
Ubiquinone + NADH + H+ => Ubiquinol + NAD+. Ubiquinone + NADH + H+ + 4 H+ <=> Ubiquinol + NAD+ + 4 H+ (R11945, EC 7.1.1.2). Catalysed by NADH-quinone oxidoreductase subunit A: J4856_08645; NADH-quinone oxidoreductase subunit B: J4856_08650; NADH-quinone oxidoreductase subunit H: nuoH (J4856_08660); NADH-quinone oxidoreductase subunit I: J4856_08665; NADH-quinone oxidoreductase subunit J: J4856_08670; NADH-quinone oxidoreductase subunit K: nuoK (J4856_08675); NADH-quinone oxidoreductase subunit L: J4856_08680; NADH-quinone oxidoreductase subunit M: J4856_08685; NADH-quinone oxidoreductase subunit N: J4856_08690; NADH-quinone oxidoreductase subunit C/D: J4856_08655.

## Other genes on the map
J4856_09165: cytochrome ubiquinol oxidase subunit I [K00425; EC 7.1.1.7]
J4856_09170: cytochrome d ubiquinol oxidase subunit II [K00426; EC 7.1.1.7]
atpB (J4856_04825): F-type H+-transporting ATPase subunit a [K02108]
atpF (J4856_04835): F-type H+-transporting ATPase subunit b [K02109]
atpE (J4856_04830): F-type H+-transporting ATPase subunit c [K02110]
J4856_04845: F0F1 ATP synthase subunit alpha [K02111; EC 7.1.2.2, 7.2.2.1]
J4856_04810: F0F1 ATP synthase subunit beta [K02112; EC 7.1.2.2, 7.2.2.1]
atpC (J4856_04815): F-type H+-transporting ATPase subunit epsilon [K02114]
J4856_05820: NAD(P)/FAD-dependent oxidoreductase [K03885; EC 1.6.5.9]

## Modules complete in this genome
F-type ATPase, prokaryotes and chloroplasts (M00157)
